Lipoic acid metabolism - Sciurus carolinensis (gray squirrel)
KEGG pathway ncar00785
Organism: Sciurus carolinensis (gray squirrel) (Eukaryotes > Animals > Mammals > Rodents)
Genes are placed on KEGG's reference pathway by orthology. The organism may not use every step.
Class: Metabolism > Metabolism of cofactors and vitamins

[Pyruvate oxidation, pyruvate => acetyl-CoA (module M00307, complete in this genome)]
1. Pyruvate + Thiamin diphosphate => 2-(alpha-Hydroxyethyl)thiamine diphosphate. Pyruvate + Thiamin diphosphate <=> 2-(alpha-Hydroxyethyl)thiamine diphosphate + CO2 (R00014, EC 1.2.4.1). Catalysed by pyruvate dehydrogenase E1 component subunit alpha: Pdha1 (124971863), Pdha2 (124994971); pyruvate dehydrogenase E1 component subunit beta: Pdhb (124969605).
2. 2-(alpha-Hydroxyethyl)thiamine diphosphate + Enzyme N6-(lipoyl)lysine <=> [Dihydrolipoyllysine-residue acetyltransferase] S-acetyldihydrolipoyllysine + Thiamin diphosphate (R03270, EC 1.2.4.1). Catalysed by pyruvate dehydrogenase E1 component subunit alpha: Pdha1, Pdha2; pyruvate dehydrogenase E1 component subunit beta: Pdhb.
3. [Dihydrolipoyllysine-residue acetyltransferase] S-acetyldihydrolipoyllysine => Acetyl-CoA + Enzyme N6-(dihydrolipoyl)lysine. Acetyl-CoA + Enzyme N6-(dihydrolipoyl)lysine <=> CoA + [Dihydrolipoyllysine-residue acetyltransferase] S-acetyldihydrolipoyllysine (R02569, EC 2.3.1.12). Catalysed by pyruvate dehydrogenase E2 component (dihydrolipoyllysine-residue acetyltransferase): Dlat (124958914).
* Alternative to steps 1-3: Pyruvate => Acetyl-CoA. Pyruvate + CoA + NAD+ <=> Acetyl-CoA + CO2 + NADH + H+ (R00209, EC 1.2.1.104). Catalysed by pyruvate dehydrogenase E1 component subunit alpha: Pdha1, Pdha2; pyruvate dehydrogenase E1 component subunit beta: Pdhb; dihydrolipoyl dehydrogenase: Dld (124990134); pyruvate dehydrogenase E2 component (dihydrolipoyllysine-residue acetyltransferase): Dlat.
4. Enzyme N6-(dihydrolipoyl)lysine <=> Enzyme N6-(lipoyl)lysine. Enzyme N6-(dihydrolipoyl)lysine + NAD+ <=> Enzyme N6-(lipoyl)lysine + NADH + H+ (R07618, EC 1.8.1.4). Catalysed by dihydrolipoyl dehydrogenase: Dld.

[Glycine cleavage system (module M00621, complete in this genome)]
1. Glycine + Lipoylprotein <=> [Protein]-S8-aminomethyldihydrolipoyllysine + CO2 (R03425, EC 1.4.4.2). Catalysed by glycine cleavage system P protein (glycine dehydrogenase): Gldc (124964783).
2. [Protein]-S8-aminomethyldihydrolipoyllysine + Tetrahydrofolate <=> Dihydrolipoylprotein + 5,10-Methylenetetrahydrofolate + Ammonia (R04125, EC 2.1.2.10). Catalysed by glycine cleavage system T protein (aminomethyltransferase): Amt (124993414).
3. Dihydrolipoylprotein <=> Lipoylprotein. Dihydrolipoylprotein + NAD+ <=> Lipoylprotein + NADH + H+ (R03815, EC 1.8.1.4). Catalysed by dihydrolipoyl dehydrogenase: Dld.
4. From the substrate of step 2: Glycine + Tetrahydrofolate => Ammonia + 5,10-Methylenetetrahydrofolate. Glycine + Tetrahydrofolate + NAD+ <=> 5,10-Methylenetetrahydrofolate + Ammonia + CO2 + NADH + H+ (R01221, EC 1.4.1.27). Catalysed by glycine cleavage system P protein (glycine dehydrogenase): Gldc; dihydrolipoyl dehydrogenase: Dld; glycine cleavage system T protein (aminomethyltransferase): Amt; glycine cleavage system H protein: Gcsh (124967621), 124994391.

[Lipoic acid biosynthesis, animals and bacteria, octanoyl-ACP => dihydrolipoyl-H => dihydrolipoyl-E2 (module M00883, complete in this genome)]
1. Octanoyl-[acp] => [Glycine cleavage system H]-N6-octanoyl-L-lysine. Octanoyl-[acp] + Glycine cleavage system H <=> [Glycine cleavage system H]-N6-octanoyl-L-lysine + Acyl-carrier protein (R12428, EC 2.3.1.181). Catalysed by lipoyl(octanoyl) transferase 2: Lipt2 (124958723).
2. [Glycine cleavage system H]-N6-octanoyl-L-lysine => Dihydrolipoylprotein. [Glycine cleavage system H]-N6-octanoyl-L-lysine + [Fe-S] cluster scaffold protein carrying a [4Fe-4S]2+ cluster + 2 S-Adenosyl-L-methionine + 2 Reduced [2Fe-2S] ferredoxin + 8 H+ <=> Dihydrolipoylprotein + [Fe-S] cluster scaffold protein + 2 Hydrogen sulfide + 4 Fe2+ + 2 L-Methionine + 2 5'-Deoxyadenosine + 2 Oxidized [2Fe-2S] ferredoxin (R12424, EC 2.8.1.8). Catalysed by lipoyl synthase: Lias (124994887).
3. Dihydrolipoylprotein => Enzyme N6-(dihydrolipoyl)lysine. Dihydrolipoylprotein + Lipoyl-carrier protein E2 <=> Glycine cleavage system H + Enzyme N6-(dihydrolipoyl)lysine (R12432, EC 2.3.1.204). Catalysed by lipoyltransferase 1: Lipt1 (124962947).

[Lipoic acid biosynthesis, plants and bacteria, octanoyl-ACP => dihydrolipoyl-E2/H (module M00881, partly present)]
1. Octanoyl-[acp] => [Lipoyl-carrier protein E2]-N6-octanoyl-L-lysine. Octanoyl-[acp] + Lipoyl-carrier protein E2 <=> [Lipoyl-carrier protein E2]-N6-octanoyl-L-lysine + Acyl-carrier protein (R12427, EC 2.3.1.181). Catalysed by lipoyltransferase 1: Lipt1.
2. [Lipoyl-carrier protein E2]-N6-octanoyl-L-lysine => Enzyme N6-(dihydrolipoyl)lysine. [Lipoyl-carrier protein E2]-N6-octanoyl-L-lysine + [Fe-S] cluster scaffold protein carrying a [4Fe-4S]2+ cluster + 2 S-Adenosyl-L-methionine + 2 Reduced [2Fe-2S] ferredoxin + 8 H+ <=> Enzyme N6-(dihydrolipoyl)lysine + [Fe-S] cluster scaffold protein + 2 Hydrogen sulfide + 4 Fe2+ + 2 L-Methionine + 2 5'-Deoxyadenosine + 2 Oxidized [2Fe-2S] ferredoxin (R12423, EC 2.8.1.8). Catalysed by lipoyl synthase: Lias.
3. From the substrate of step 1: Octanoyl-[acp] => [Glycine cleavage system H]-N6-octanoyl-L-lysine. Reaction R12428 (Lipt2), as in step 1 of module M00883.
4. [Glycine cleavage system H]-N6-octanoyl-L-lysine => Dihydrolipoylprotein. Reaction R12424 (Lias), as in step 2 of module M00883.

[Further reactions]
* Links Enzyme N6-(dihydrolipoyl)lysine + 2-Methylpropanoyl-CoA and [Dihydrolipoyllysine-residue (2-methylpropanoyl)transferase] S-(2-methylpropanoyl)dihydrolipoyllysine. 2-Methylpropanoyl-CoA + Enzyme N6-(dihydrolipoyl)lysine <=> CoA + [Dihydrolipoyllysine-residue (2-methylpropanoyl)transferase] S-(2-methylpropanoyl)dihydrolipoyllysine (R02662, EC 2.3.1.168). Catalysed by 2-oxoisovalerate dehydrogenase E2 component (dihydrolipoyl transacylase): Dbt (124982097).
* Links Enzyme N6-(dihydrolipoyl)lysine + (S)-2-Methylbutanoyl-CoA and [Dihydrolipoyllysine-residue (2-methylpropanoyl)transferase] S-(2-methylbutanoyl)dihydrolipoyllysine. (S)-2-Methylbutanoyl-CoA + Enzyme N6-(dihydrolipoyl)lysine <=> CoA + [Dihydrolipoyllysine-residue (2-methylpropanoyl)transferase] S-(2-methylbutanoyl)dihydrolipoyllysine (R03174, EC 2.3.1.168). Catalysed by 2-oxoisovalerate dehydrogenase E2 component (dihydrolipoyl transacylase): Dbt.
* Links Enzyme N6-(dihydrolipoyl)lysine + 3-Methylbutanoyl-CoA and [Dihydrolipoyllysine-residue (2-methylpropanoyl)transferase] S-(3-methylbutanoyl)dihydrolipoyllysine. 3-Methylbutanoyl-CoA + Enzyme N6-(dihydrolipoyl)lysine <=> CoA + [Dihydrolipoyllysine-residue (2-methylpropanoyl)transferase] S-(3-methylbutanoyl)dihydrolipoyllysine (R04097, EC 2.3.1.168). Catalysed by 2-oxoisovalerate dehydrogenase E2 component (dihydrolipoyl transacylase): Dbt.
* 2-Oxoglutarate + Thiamin diphosphate => 3-Carboxy-1-hydroxypropyl-ThPP. 2-Oxoglutarate + Thiamin diphosphate <=> 3-Carboxy-1-hydroxypropyl-ThPP + CO2 (R00621, EC 1.2.4.2). Catalysed by 2-oxoglutarate dehydrogenase E1 component: Ogdhl (124985504), Ogdh (124991027).
* 3-Carboxy-1-hydroxypropyl-ThPP + Enzyme N6-(lipoyl)lysine <=> [Dihydrolipoyllysine-residue succinyltransferase] S-succinyldihydrolipoyllysine + Thiamin diphosphate (R03316, EC 1.2.4.2). Catalysed by 2-oxoglutarate dehydrogenase E1 component: Ogdhl, Ogdh.
* Links Thiamin diphosphate + 3-Methyl-2-oxobutanoic acid and 2-Methyl-1-hydroxypropyl-ThPP. 3-Methyl-2-oxobutanoic acid + Thiamin diphosphate <=> 2-Methyl-1-hydroxypropyl-ThPP + CO2 (R07599, EC 1.2.4.4). Catalysed by 2-oxoisovalerate dehydrogenase E1 component subunit alpha: Bckdha (124967010); 2-oxoisovalerate dehydrogenase E1 component subunit beta: Bckdhb (124988571).
* Links 2-Methyl-1-hydroxypropyl-ThPP + Enzyme N6-(lipoyl)lysine and Thiamin diphosphate + [Dihydrolipoyllysine-residue (2-methylpropanoyl)transferase] S-(2-methylpropanoyl)dihydrolipoyllysine. 2-Methyl-1-hydroxypropyl-ThPP + Enzyme N6-(lipoyl)lysine <=> [Dihydrolipoyllysine-residue (2-methylpropanoyl)transferase] S-(2-methylpropanoyl)dihydrolipoyllysine + Thiamin diphosphate (R07600, EC 1.2.4.4). Catalysed by 2-oxoisovalerate dehydrogenase E1 component subunit alpha: Bckdha; 2-oxoisovalerate dehydrogenase E1 component subunit beta: Bckdhb.
* Links Thiamin diphosphate + 4-Methyl-2-oxopentanoate and 3-Methyl-1-hydroxybutyl-ThPP. 4-Methyl-2-oxopentanoate + Thiamin diphosphate <=> 3-Methyl-1-hydroxybutyl-ThPP + CO2 (R07601, EC 1.2.4.4). Catalysed by 2-oxoisovalerate dehydrogenase E1 component subunit alpha: Bckdha; 2-oxoisovalerate dehydrogenase E1 component subunit beta: Bckdhb.
* Links 3-Methyl-1-hydroxybutyl-ThPP + Enzyme N6-(lipoyl)lysine and Thiamin diphosphate + [Dihydrolipoyllysine-residue (2-methylpropanoyl)transferase] S-(3-methylbutanoyl)dihydrolipoyllysine. 3-Methyl-1-hydroxybutyl-ThPP + Enzyme N6-(lipoyl)lysine <=> [Dihydrolipoyllysine-residue (2-methylpropanoyl)transferase] S-(3-methylbutanoyl)dihydrolipoyllysine + Thiamin diphosphate (R07602, EC 1.2.4.4). Catalysed by 2-oxoisovalerate dehydrogenase E1 component subunit alpha: Bckdha; 2-oxoisovalerate dehydrogenase E1 component subunit beta: Bckdhb.
* Links Thiamin diphosphate + (S)-3-Methyl-2-oxopentanoic acid and 2-Methyl-1-hydroxybutyl-ThPP. (S)-3-Methyl-2-oxopentanoic acid + Thiamin diphosphate <=> 2-Methyl-1-hydroxybutyl-ThPP + CO2 (R07603, EC 1.2.4.4). Catalysed by 2-oxoisovalerate dehydrogenase E1 component subunit alpha: Bckdha; 2-oxoisovalerate dehydrogenase E1 component subunit beta: Bckdhb.
* Links 2-Methyl-1-hydroxybutyl-ThPP + Enzyme N6-(lipoyl)lysine and Thiamin diphosphate + [Dihydrolipoyllysine-residue (2-methylpropanoyl)transferase] S-(2-methylbutanoyl)dihydrolipoyllysine. 2-Methyl-1-hydroxybutyl-ThPP + Enzyme N6-(lipoyl)lysine <=> [Dihydrolipoyllysine-residue (2-methylpropanoyl)transferase] S-(2-methylbutanoyl)dihydrolipoyllysine + Thiamin diphosphate (R07604, EC 1.2.4.4). Catalysed by 2-oxoisovalerate dehydrogenase E1 component subunit alpha: Bckdha; 2-oxoisovalerate dehydrogenase E1 component subunit beta: Bckdhb.
* Thiamin diphosphate + 2-Oxoadipate => 4-Carboxy-1-hydroxybutyryl-ThPP. 2-Oxoadipate + Thiamin diphosphate <=> 4-Carboxy-1-hydroxybutyryl-ThPP + CO2 (R13166, EC 1.2.4.-). Catalysed by 2-oxoadipate dehydrogenase E1 component: Dhtkd1 (124962316).
* 4-Carboxy-1-hydroxybutyryl-ThPP + Enzyme N6-(lipoyl)lysine <=> [Dihydrolipoyllysine-residue succinyltransferase] S-glutaryldihydrolipoyllysine + Thiamin diphosphate (R13167, EC 1.2.4.-). Catalysed by 2-oxoadipate dehydrogenase E1 component: Dhtkd1.
* [Dihydrolipoyllysine-residue succinyltransferase] S-glutaryldihydrolipoyllysine => Enzyme N6-(dihydrolipoyl)lysine + Glutaryl-CoA. Glutaryl-CoA + Enzyme N6-(dihydrolipoyl)lysine <=> CoA + [Dihydrolipoyllysine-residue succinyltransferase] S-glutaryldihydrolipoyllysine (R02571, EC 2.3.1.61). Catalysed by 2-oxoglutarate dehydrogenase E2 component (dihydrolipoamide succinyltransferase): Dlst (124972530).
* [Dihydrolipoyllysine-residue succinyltransferase] S-succinyldihydrolipoyllysine => Succinyl-CoA + Enzyme N6-(dihydrolipoyl)lysine. Succinyl-CoA + Enzyme N6-(dihydrolipoyl)lysine <=> CoA + [Dihydrolipoyllysine-residue succinyltransferase] S-succinyldihydrolipoyllysine (R02570, EC 2.3.1.61). Catalysed by 2-oxoglutarate dehydrogenase E2 component (dihydrolipoamide succinyltransferase): Dlst.
* (R)-Lipoate => Lipoyl-AMP. ATP + (R)-Lipoate <=> Diphosphate + Lipoyl-AMP (R07770, EC 6.3.1.20). Catalysed by medium-chain acyl-CoA ligase / lipoate-activating enzyme: Acsm1 (124970589).
* Lipoyl-AMP => Enzyme N6-(lipoyl)lysine. Lipoyl-AMP + Lipoyl-carrier protein E2 <=> Enzyme N6-(lipoyl)lysine + AMP (R12450). Catalysed by lipoyltransferase 1: Lipt1.

[Modules complete in this genome]
* Glycine cleavage system (M00621)
* Pyruvate oxidation, pyruvate => acetyl-CoA (M00307)
* Lipoic acid biosynthesis, eukaryotes, octanoyl-ACP => dihydrolipoyl-H (M00882)
* Lipoic acid biosynthesis, animals and bacteria, octanoyl-ACP => dihydrolipoyl-H => dihydrolipoyl-E2 (M00883)
